Glycine biosynthesis in Vreelandella zhuhanensis

Class: Amino-acid biosynthesis. Proteins placed by automatic annotation (unreviewed entries).

Sub-pathway: glycine from L-serine
Step 1 of 1: glycine hydroxymethyltransferase (EC 2.1.2.1). Genes: glyA (GPM19_05295, A0A7X3GZ91), glyA (GPM19_13035, A0A7X3H232)
  (6R)-5,10-methylene-5,6,7,8-tetrahydrofolate + glycine + H2O = (6S)-5,6,7,8-tetrahydrofolate + L-serine [RHEA:15481]
